L-kynurenine degradation in Stagnimonas aquatica

Class: Amino-acid degradation. Proteins placed by automatic annotation (unreviewed entries).

Sub-pathway: L-alanine and anthranilate from L-kynurenine
Step 1 of 1: kynureninase (EC 3.7.1.3). Genes: kynU (ED208_05245, A0A3N0VGI5)
  L-kynurenine + H2O = anthranilate + L-alanine + H(+) [RHEA:16813]
  3-hydroxy-L-kynurenine + H2O = 3-hydroxyanthranilate + L-alanine + H(+) [RHEA:25143]
